Organism: Volucribacter psittacicida. Proteins placed by automatic annotation (unreviewed entries).

Sub-pathway: L-asparagine from L-aspartate (ammonia route)
Step 1 of 1: aspartate--ammonia ligase (EC 6.3.1.1). Genes: asnA (EV694_1173, A0A4R1FYA1)
  L-aspartate + NH4(+) + ATP = L-asparagine + AMP + diphosphate + H(+) [RHEA:11372]

Pathway: L-asparagine biosynthesis (amino-acid biosynthesis) in Volucribacter psittacicida.
